Arginine and proline metabolism - Plasmodium falciparum 3D7
KEGG pathway pfa00330
Organism: Plasmodium falciparum 3D7 (Eukaryotes > Protists > Alveolates > Apicomplexans)
Projected from a reference pathway through KEGG orthologs, so not all of it need apply to this organism.
Class: Metabolism > Amino acid metabolism

## Proline metabolism (module M00972, partly present)
1. L-Ornithine <=> L-Glutamate 5-semialdehyde. L-Ornithine + 2-Oxoglutarate <=> L-Glutamate 5-semialdehyde + L-Glutamate (R00667, EC 2.6.1.13). Catalysed by ornithine--oxo-acid transaminase: PF3D7_0608800.
2. L-Glutamate 5-semialdehyde <=> (S)-1-Pyrroline-5-carboxylate. L-Glutamate 5-semialdehyde <=> (S)-1-Pyrroline-5-carboxylate + H2O (R03314). Non-enzymatic.
3. (S)-1-Pyrroline-5-carboxylate <=> L-Proline. L-Proline + NAD+ <=> (S)-1-Pyrroline-5-carboxylate + NADH + H+ (R01248, EC 1.5.1.2). Catalysed by pyrroline-5-carboxylate reductase: PF3D7_1357900. Alternatively: L-Proline + NADP+ <=> (S)-1-Pyrroline-5-carboxylate + NADPH + H+ (R01251, EC 1.5.1.2). Catalysed by pyrroline-5-carboxylate reductase: PF3D7_1357900.
4. L-Proline => (S)-1-Pyrroline-5-carboxylate. Reaction R01253. No gene is listed for this step.

## Further reactions
  S-Adenosylmethioninamine + Putrescine => Spermidine. S-Adenosylmethioninamine + Putrescine <=> 5'-Methylthioadenosine + Spermidine (R01920, EC 2.5.1.16). Catalysed by spermidine synthase: PF3D7_1129000.
  L-Arginine => L-Ornithine. L-Arginine + H2O <=> L-Ornithine + Urea (R00551, EC 3.5.3.1). Catalysed by arginase: PF3D7_0906500.
  L-1-Pyrroline-3-hydroxy-5-carboxylate => Hydroxyproline. Hydroxyproline + NAD+ <=> L-1-Pyrroline-3-hydroxy-5-carboxylate + NADH + H+ (R03291, EC 1.5.1.2). Catalysed by pyrroline-5-carboxylate reductase: PF3D7_1357900.
  L-1-Pyrroline-3-hydroxy-5-carboxylate => Hydroxyproline. Hydroxyproline + NADP+ <=> L-1-Pyrroline-3-hydroxy-5-carboxylate + NADPH + H+ (R03293, EC 1.5.1.2). Catalysed by pyrroline-5-carboxylate reductase: PF3D7_1357900.
  L-erythro-4-Hydroxyglutamate => (4R)-4-Hydroxy-2-oxoglutarate. L-erythro-4-Hydroxyglutamate + 2-Oxoglutarate <=> (4R)-4-Hydroxy-2-oxoglutarate + L-Glutamate (R05052, EC 2.6.1.1). Catalysed by aspartate aminotransferase, mitochondrial: PF3D7_0204500.

## Compounds on the reference map, across all species
Peptide; S-Adenosyl-L-methionine; Pyruvate; L-Glutamate; Glyoxylate; L-Arginine; L-Ornithine; Urea; Putrescine; L-Proline; Agmatine; Sarcosine; p-Coumaroyl-CoA; Creatine; Spermidine; 4-Aminobutanoate; Feruloyl-CoA; 5-Aminopentanoate; N-Carbamoylputrescine; L-Aspartate 4-semialdehyde; Nitric oxide; 4-Aminobutyraldehyde; Guanidinoacetate; Spermine; D-Proline; Creatinine; Homocarnosine; 1,3-Diaminopropane; 4-Guanidinobutanoate; N-Carbamoylsarcosine; 5-Amino-2-oxopentanoic acid; S-Adenosylmethioninamine; Hydroxyproline; L-Glutamate 5-semialdehyde; N-Acetyl-L-glutamate 5-semialdehyde; Nopaline; Phosphocreatine; N-Methylhydantoin; 4-Guanidinobutanal; N-Acetylputrescine; 4-Acetamidobutanoate; 4-Guanidinobutanamide; Phosphoguanidinoacetate; L-Glutamyl 5-phosphate; N2-Succinyl-L-arginine; Norspermidine; N2-Succinyl-L-ornithine; 1-Pyrroline-2-carboxylate; 5-Guanidino-2-oxopentanoate; (S)-1-Pyrroline-5-carboxylate; Octopine; L-1-Pyrroline-3-hydroxy-5-carboxylate; trans-3-Hydroxy-L-proline; N-Succinyl-L-glutamate; N-Succinyl-L-glutamate 5-semialdehyde; N(omega)-Hydroxyarginine; N4-Acetylaminobutanal; L-4-Hydroxyglutamate semialdehyde; L-Arginine phosphate; (4R)-4-Hydroxy-2-oxoglutarate; L-erythro-4-Hydroxyglutamate; Feruloylputrescine; gamma-L-Glutamylputrescine; gamma-Glutamyl-gamma-aminobutyraldehyde; 4-(L-gamma-Glutamylamino)butanoate; Carboxyspermidine; Carboxynorspermidine; p-Coumaroylputrescine; cis-3-Hydroxy-L-proline

## Related pathways
  Citrate cycle (TCA cycle); Arginine biosynthesis; Alanine, aspartate and glutamate metabolism; Glycine, serine and threonine metabolism; Cysteine and methionine metabolism; Lysine degradation; Glutathione metabolism; Glyoxylate and dicarboxylate metabolism; Pantothenate and CoA biosynthesis

## References
  Haake P and Allen GW. Studies on phosphorylation by phosphoroguanidinates. The mechanism of action of creatine: ATP transphosphorylase (creatine kinase). Proc Natl Acad Sci U S A 68:2691-3 (1971) PMID:5288244
  Kurihara S et al. Gamma-glutamyl-gamma-aminobutyrate hydrolase in the putrescine utilization pathway of Escherichia coli K-12. FEMS Microbiol Lett 256:318-23 (2006) doi:10.1111/j.1574-6968.2006.00137.x
  Kurihara S et al. A novel putrescine utilization pathway involves gamma-glutamylated intermediates of Escherichia coli K-12. J Biol Chem 280:4602-8 (2005) doi:10.1074/jbc.M411114200
